CDP-diacylglycerol biosynthesis in Glomus cerebriforme

Class: Phospholipid metabolism. Proteins placed by automatic annotation (unreviewed entries).

Sub-pathway: CDP-diacylglycerol from sn-glycerol 3-phosphate
Step 3 of 3: phosphatidate cytidylyltransferase (EC 2.7.7.41). Genes: C1645_809810 (A0A397SCJ2)
  a 1,2-diacyl-sn-glycero-3-phosphate + CTP + H(+) = a CDP-1,2-diacyl-sn-glycerol + diphosphate [RHEA:16229]

Not placed at a step:
Other members. Genes: C1645_688774 (A0A397TGS4)
